Glycosylphosphatidylinositol (GPI)-anchor biosynthesis - Aspergillus oryzae
KEGG pathway aor00563
Organism: Aspergillus oryzae (Eukaryotes > Fungi > Ascomycetes > Eurotiomycetes)
Derived from the reference map by orthology, which does not show that the pathway is active here.
Class: Metabolism > Glycan biosynthesis and metabolism

Cell surface proteins can be attached to the cell membrane via the glycolipid structure called glycosylphosphatidylinositol (GPI) anchor. Hundreds of GPI-anchored proteins have been identified in many eukaryotes ranging from protozoa and fungi to mammals. All protein-linked GPI anchors share a common core structure, characterized by the substructure Man (a1-4) GlcN (a1-6) myo-inositol-1P-lipid. Biosynthesis of GPI anchors proceeds in three stages: (i) preassembly of a GPI precursor in the ER membrane, (ii) attachment of the GPI to the C-terminus of a newly synthesized protein in the lumen of the ER, and (iii) lipid remodeling and/or carbohydrate side-chain modifications in the ER and the Golgi. Defects of GPI anchor biosynthesis gene result in a genetic disorder, paroxysmal nocturnal hemoglobinuria.

GPI-anchor biosynthesis, core oligosaccharide (module M00065, partly present):
1) 1-Phosphatidyl-D-myo-inositol => (GlcNAc)1 (Ino-P)1. UDP-N-acetyl-D-glucosamine + 1-Phosphatidyl-D-myo-inositol <=> UDP + G00143 (R05916, EC 2.4.1.198). Catalysed by phosphatidylinositol N-acetylglucosaminyltransferase subunit A: unnamed protein product (AO090005000980); phosphatidylinositol N-acetylglucosaminyltransferase subunit C: unnamed protein product (AO090020000206); phosphatidylinositol N-acetylglucosaminyltransferase subunit Q: unnamed protein product (AO090005001259); phosphatidylinositol N-acetylglucosaminyltransferase subunit P: unnamed protein product (AO090003001344).
2) (GlcNAc)1 (Ino-P)1 => (GlcN)1 (Ino-P)1. G00143 + H2O <=> G00144 + Acetate (R05917, EC 3.5.1.89). Catalysed by N-acetylglucosaminylphosphatidylinositol deacetylase: unnamed protein product (AO090005001316), unnamed protein product (AO090120000381).
3) (GlcN)1 (Ino-P)1 => (GlcN)1 (Ino(acyl)-P)1. G00144 + Palmitoyl-CoA <=> G00145 + CoA (R05918, EC 2.3.-.-). Catalysed by glucosaminylphosphatidylinositol acyltransferase: unnamed protein product (AO090005001245).
4) (GlcN)1 (Ino(acyl)-P)1 => (GlcN)1 (Ino(acyl)-P)1 (Man)1. Dolichyl phosphate D-mannose + G00145 <=> Dolichyl phosphate + G00146 (R05919, EC 2.4.1.-). Catalysed by GPI mannosyltransferase 1 subunit M: unnamed protein product (AO090010000207).
5) (GlcN)1 (Ino(acyl)-P)1 (Man)1 <=> (GlcN)1 (Ino(acyl)-P)1 (Man)2. G00146 + Dolichyl phosphate D-mannose <=> G13128 + Dolichyl phosphate (R12350, EC 2.4.1.-). Catalysed by GPI mannosyltransferase 2: unnamed protein product (AO090003001092), unnamed protein product (AO090701000737).
6) (GlcN)1 (Ino(acyl)-P)1 (Man)2 <=> (GlcN)1 (Ino(acyl)-P)1 (Man)2 (EtN)1 (P)1. G13128 + Phosphatidylethanolamine <=> G00148 + 1,2-Diacyl-sn-glycerol (R12351, EC 2.7.-.-). Catalysed by GPI ethanolamine phosphate transferase 1: unnamed protein product (AO090011000320).
7) (GlcN)1 (Ino(acyl)-P)1 (Man)2 (EtN)1 (P)1 => (GlcN)1 (Ino(acyl)-P)1 (Man)3 (EtN)1 (P)1. Dolichyl phosphate D-mannose + G00148 <=> Dolichyl phosphate + G00149 (R05922, EC 2.4.1.-). Catalysed by GPI mannosyltransferase 3: unnamed protein product (AO090023000629).
8) (GlcN)1 (Ino(acyl)-P)1 (Man)3 (EtN)1 (P)1 => (GlcN)1 (Ino(acyl)-P)1 (Man)3 (EtN)2 (P)2. Phosphatidylethanolamine + G00149 <=> 1,2-Diacyl-sn-glycerol + G13044 (R08107, EC 2.7.-.-). Catalysed by GPI ethanolamine phosphate transferase 2/3 subunit F: unnamed protein product (AO090701000376); GPI ethanolamine phosphate transferase 3 subunit O: unnamed protein product (AO090012000618), unnamed protein product (AO090701000122).
9) (GlcN)1 (Ino(acyl)-P)1 (Man)3 (EtN)2 (P)2 => (GlcN)1 (Ino(acyl)-P)1 (Man)3 (EtN)3 (P)3. Phosphatidylethanolamine + G13044 <=> 1,2-Diacyl-sn-glycerol + G13152 (R12702, EC 2.7.-.-). Catalysed by GPI ethanolamine phosphate transferase 2/3 subunit F: unnamed protein product; ethanolamine phosphate transferase 2 subunit G: unnamed protein product (AO090701000010).

GPI-anchor remodeling (module M00983, partly present):
1) C22970 => C22971. C22970 + H2O <=> C22971 + Hexadecanoic acid (R13398, EC 3.-.-.-). Catalysed by GPI inositol-deacylase: unnamed protein product (AO090005000419).
2) C22971 => C22963. C22971 + H2O <=> C22963 + Ethanolamine phosphate (R13399, EC 3.1.-.-). Catalysed by ethanolamine phosphate phosphodiesterase: unnamed protein product (AO090005000073), unnamed protein product (AO090120000250).
3) C22963 => C22964. Reaction R13394. No gene is listed for this step.
4) C22964 => C22965. Reaction R13396. No gene is listed for this step.

Further reactions:
Dolichyl phosphate D-mannose + (GlcN)1 (Ino(acyl)-P)1 (Man)3 (EtN)1 (P)1 => (GlcN)1 (Ino(acyl)-P)1 (Man)4 (EtN)1 (P)1. Dolichyl phosphate D-mannose + G00149 <=> Dolichyl phosphate + G00140 (R07129, EC 2.4.1.-). Catalysed by GPI mannosyltransferase 4: unnamed protein product (AO090009000654).
(GlcN)1 (Ino(acyl)-P)1 (Man)4 (EtN)1 (P)1 + Phosphatidylethanolamine => (GlcN)1 (Ino(acyl)-P)1 (Man)4 (EtN)2 (P)2. Phosphatidylethanolamine + G00140 <=> 1,2-Diacyl-sn-glycerol + G00141 (R05923, EC 2.7.-.-). Catalysed by GPI ethanolamine phosphate transferase 2/3 subunit F: unnamed protein product; GPI ethanolamine phosphate transferase 3 subunit O: unnamed protein product.
(GlcN)1 (Ino(acyl)-P)1 (Man)4 (EtN)2 (P)2 + Phosphatidylethanolamine => (GlcN)1 (Ino(acyl)-P)1 (Man)4 (EtN)3 (P)3. Phosphatidylethanolamine + G00141 <=> 1,2-Diacyl-sn-glycerol + G00151 (R05924, EC 2.7.-.-). Catalysed by GPI ethanolamine phosphate transferase 2/3 subunit F: unnamed protein product; ethanolamine phosphate transferase 2 subunit G: unnamed protein product.
C22972 => Hexadecanoic acid + C22966. C22972 + H2O <=> C22966 + Hexadecanoic acid (R12687, EC 3.-.-.-). Catalysed by GPI inositol-deacylase: unnamed protein product.
Cerotoyl-CoA + C22967 => C22968. C22967 + Cerotoyl-CoA <=> C22968 + CoA (R13397). Catalysed by membrane-bound O-acyltransferase GUP1_2: unnamed protein product (AO090003000307).
(GlcN)1 (Man)4 (EtN)1 (P)1 (protein)1 (Cer)1 (Ino-P)1 => (GlcN)1 (Man)5 (EtN)1 (P)1 (protein)1 (Cer)1 (Ino-P)1. GDP-D-mannose + G13356 <=> GDP + G13357 (R13393, EC 2.4.1.-). Catalysed by alpha1,3-mannosyltransferase: unnamed protein product (AO090012000343), unnamed protein product (AO090026000567).

Other genes on the map:
unnamed protein product (AO090003000395): glycosylphosphatidylinositol anchor attachment protein GAA1 [K05289]
unnamed protein product (AO090005001186): Gpi-anchor transamidase [K05290]
unnamed protein product (AO090005001582): GPI transamidase complex, GPI17/PIG-S component, involved in glycosylphosphatidylinositol anchor biosynthesis [K05291]
unnamed protein product (AO090001000578): GPI transamidase complex, GPI16/PIG-T component, involved in glycosylphosphatidylinositol anchor biosynthesis [K05292]
unnamed protein product (AO090023000750): major facilitator superfamily permease - Cdc91p [K05293]
unnamed protein product (AO090005001276): FGF receptor activating protein 1 [K27881]

Compounds on the reference map, across all species:
Palmitoyl-CoA; Hexadecanoic acid; Ethanolamine phosphate; Phosphatidylethanolamine; Stearoyl-CoA; 1-Phosphatidyl-D-myo-inositol; Cerotoyl-CoA; C22963; C22964; C22965; C22966; C22967; C22968; C22970; C22971; C22972; (GlcN)1 (Ino(acyl)-P)1 (Man)4 (EtN)1 (P)1; (GlcN)1 (Ino(acyl)-P)1 (Man)4 (EtN)2 (P)2; (GlcN)1 (Ino(acyl)-P)1 (Man)4 (EtN)3 (P)3 (protein)1; (GlcNAc)1 (Ino-P)1; (GlcN)1 (Ino-P)1; (GlcN)1 (Ino(acyl)-P)1; (GlcN)1 (Ino(acyl)-P)1 (Man)1; (GlcN)1 (Ino(acyl)-P)1 (Man)2 (EtN)1 (P)1; (GlcN)1 (Ino(acyl)-P)1 (Man)3 (EtN)1 (P)1; (GlcN)1 (Ino(acyl)-P)1 (Man)4 (EtN)3 (P)3; UDP-N-acetyl-D-glucosamine; Dolichyl phosphate D-mannose; 6-(alpha-D-glucosaminyl)-1D-myo-inositol; (GlcN)1 (Ino(acyl)-P)1 (Man)3 (EtN)2 (P)2; (GlcN)1 (Man)3 (EtN)2 (P)2 (protein)1 (Ino-P)1; (GlcN)1 (Ino(acyl)-P)1 (Man)2; (GlcN)1 (Ino(acyl)-P)1 (Man)3 (EtN)3 (P)3 (protein)1; (GlcN)1 (Man)3 (EtN)3 (P)3 (protein)1 (Ino-P)1; (GlcN)1 (Ino(acyl)-P)1 (Man)3 (EtN)3 (P)3; (GalNAc)1 (GlcN)1 (Man)3 (EtN)2 (P)2 (protein)1 (Ino-P)1; (Gal)1 (GalNAc)1 (GlcN)1 (Man)3 (EtN)2 (P)2 (protein)1 (Ino-P)1; (Gal)1 (GalNAc)1 (GlcN)1 (Man)3 (Neu5Ac)1 (EtN)2 (P)2 (protein)1 (Ino-P)1; (GlcN)1 (Man)4 (EtN)3 (P)3 (protein)1 (Ino-P)1; (GlcN)1 (Man)4 (EtN)3 (P)3 (protein)1 (Cer)1 (Ino-P)1; (GlcN)1 (Man)4 (EtN)2 (P)2 (protein)1 (Cer)1 (Ino-P)1; (GlcN)1 (Man)4 (EtN)1 (P)1 (protein)1 (Cer)1 (Ino-P)1; (GlcN)1 (Man)5 (EtN)1 (P)1 (protein)1 (Cer)1 (Ino-P)1; (GlcN)1 (Man)4 (EtN)2 (P)2 (protein)1 (Ino-P)1; (GlcN)1 (Man)4 (EtN)1 (P)1 (protein)1 (Ino-P)1

Related pathways:
N-Glycan biosynthesis; Glycerophospholipid metabolism
